AGORA2 Eubacterium ramulus ERR1022349: Pyrimidine synthesis
Organism: Eubacterium ramulus ERR1022349
12 reactions and 19 genes.

- 2 ATP + L-glutamine + H2O + Bicarbonate => 2 ADP + Carbamoyl phosphate + L-glutamate + 2 H+ + phosphate in the cytosol. Carbamoyl-Phosphate Synthase (Glutamine-Hydrolysing) (EC 6.3.5.5), encoded by ERR1022349.contigs.RAST.CDS.727 and ERR1022349.contigs.RAST.CDS.726.
- L-aspartate + Carbamoyl phosphate => N-Carbamoyl-L-aspartate + H+ + phosphate in the cytosol. aspartate carbamoyltransferase (EC 2.1.3.2), encoded by ERR1022349.contigs.RAST.CDS.454 or ERR1022349.contigs.RAST.CDS.453.
- (S)-dihydroorotate + H2O <=> N-Carbamoyl-L-aspartate + H+ in the cytosol. Dihydroorotase (EC 3.5.2.3), encoded by ERR1022349.contigs.RAST.CDS.2646 or ERR1022349.contigs.RAST.CDS.1988.
- ATP + L-glutamine + H2O + UTP => ADP + CTP + L-glutamate + 2 H+ + phosphate in the cytosol. CTP Synthase (Glutamine) (EC 6.3.4.2), encoded by ERR1022349.contigs.RAST.CDS.1384.
- (S)-dihydroorotate + Ubiquinone-8 => Orotate + Ubiquinol-8 in the cytosol. dihydoorotic acid dehydrogenase (quinone8) (EC 1.3.5.2), encoded by ERR1022349.contigs.RAST.CDS.1986 and ERR1022349.contigs.RAST.CDS.1985.
- Orotate + 5-Phospho-alpha-D-ribose 1-diphosphate => Orotidine 5-phosphate + Diphosphate in the cytosol. Orotidine-5-phosphate pyrophosphate phosphoribosyltransferase (EC 2.4.2.10), encoded by ERR1022349.contigs.RAST.CDS.1637.
- H+ + Orotidine 5-phosphate => CO2 + UMP in the cytosol. Orotidine-5-Phosphate Decarboxylase (EC 4.1.1.23), encoded by ERR1022349.contigs.RAST.CDS.1987.
- (S)-dihydroorotate + Menaquinone 8 => Menaquinol 8 + Orotate in the cytosol. dihydroorotic acid (menaquinone-8) (EC 1.3.5.2), encoded by ERR1022349.contigs.RAST.CDS.1985 and ERR1022349.contigs.RAST.CDS.1986.
- ATP + Uridine => ADP + H+ + UMP in the cytosol. Uridine Kinase (ATP:Uridine) (EC 2.7.1.213, 2.7.1.48), encoded by ERR1022349.contigs.RAST.CDS.1873.
- GTP + Uridine => GDP + H+ + UMP in the cytosol. uridine kinase (GTP:Uridine) (EC 2.7.1.48), encoded by ERR1022349.contigs.RAST.CDS.1873.
- ITP(3-) + Uridine => H+ + IDP(3-) + UMP in the cytosol. uridine kinase (ITP:Uridine) (EC 2.7.1.48), encoded by ERR1022349.contigs.RAST.CDS.1873.
- alpha-D-Ribose 5-phosphate + uracil <=> H2O + Pseudouridine 5-phosphate in the cytosol. yUMP synthetase (EC 4.2.1.70), encoded by ((ERR1022349.contigs.RAST.CDS.618 or ERR1022349.contigs.RAST.CDS.634) and ERR1022349.contigs.RAST.CDS.2454) or (unknown gene and ERR1022349.contigs.RAST.CDS.2807 and ERR1022349.contigs.RAST.CDS.2810 and (ERR1022349.contigs.RAST.CDS.356 or ERR1022349.contigs.RAST.CDS.915) and unknown genes.